Chorismate biosynthesis in Planotetraspora silvatica

Class: Metabolic intermediate biosynthesis. Proteins placed by automatic annotation (unreviewed entries).

Sub-pathway: chorismate from D-erythrose 4-phosphate and phosphoenolpyruvate
Step 1 of 7: 3-deoxy-7-phosphoheptulonate synthase (EC 2.5.1.54). Genes: aroH (Psi02_27420, A0A8J3UIF6)
  D-erythrose 4-phosphate + phosphoenolpyruvate + H2O = 7-phospho-2-dehydro-3-deoxy-D-arabino-heptonate + phosphate [RHEA:14717]
Step 2 of 7: 3-dehydroquinate synthase (EC 4.2.3.4). Genes: aroB (Psi02_25600, A0A8J3UKI0)
  7-phospho-2-dehydro-3-deoxy-D-arabino-heptonate = 3-dehydroquinate + phosphate [RHEA:21968]
Step 3 of 7: 3-dehydroquinate dehydratase (EC 4.2.1.10). Genes: aroQ (Psi02_25590, A0A8J3UKG0)
  3-dehydroquinate = 3-dehydroshikimate + H2O [RHEA:21096]
Step 5 of 7: shikimate kinase (EC 2.7.1.71). Genes: aroK_1 (Psi02_25610, A0A8J3ULV7)
  shikimate + ATP = 3-phosphoshikimate + ADP + H(+) [RHEA:13121]
Step 6 of 7: 3-phosphoshikimate 1-carboxyvinyltransferase (EC 2.5.1.19). Genes: aroA1 (Psi02_75580, A0A8J3UZ87)
  3-phosphoshikimate + phosphoenolpyruvate = 5-O-(1-carboxyvinyl)-3-phosphoshikimate + phosphate [RHEA:21256]
Step 7 of 7: chorismate synthase (EC 4.2.3.5). Genes: aroC (Psi02_25620, A0A8J3UI46)
  5-O-(1-carboxyvinyl)-3-phosphoshikimate = chorismate + phosphate [RHEA:21020]
